One carbon pool by folate - Acanthisitta chloris (rifleman)
KEGG pathway achl00670
Organism: Acanthisitta chloris (rifleman) (Eukaryotes > Animals > Birds > Passeriformes)
The steps and any description are KEGG's general ones. This genome's genes are matched to them by orthology.
Class: Metabolism > Metabolism of cofactors and vitamins

[C1-unit interconversion, eukaryotes (module M00141, complete in this genome)]
1. Tetrahydrofolate <=> 5,10-Methylenetetrahydrofolate. 5,10-Methylenetetrahydrofolate + Glycine + H2O <=> Tetrahydrofolate + L-Serine (R00945, EC 2.1.2.1). Catalysed by glycine hydroxymethyltransferase: 103802928, SHMT1 (103803432).
2. 5,10-Methylenetetrahydrofolate <=> 5,10-Methenyltetrahydrofolate. 5,10-Methylenetetrahydrofolate + NADP+ <=> 5,10-Methenyltetrahydrofolate + NADPH (R01220, EC 1.5.1.5). Catalysed by methylenetetrahydrofolate dehydrogenase (NADP+) / methenyltetrahydrofolate cyclohydrolase / formyltetrahydrofolate synthetase: MTHFD1 (103804597). Alternatively: 5,10-Methylenetetrahydrofolate + NAD+ <=> 5,10-Methenyltetrahydrofolate + NADH (R01218, EC 1.5.1.15). Catalysed by methylenetetrahydrofolate dehydrogenase(NAD+) / 5,10-methenyltetrahydrofolate cyclohydrolase: MTHFD2L (103800026), MTHFD2 (103802746).
3. 5,10-Methenyltetrahydrofolate <=> 10-Formyltetrahydrofolate. 5,10-Methenyltetrahydrofolate + H2O <=> 10-Formyltetrahydrofolate + H+ (R01655, EC 3.5.4.9). Catalysed by methylenetetrahydrofolate dehydrogenase (NADP+) / methenyltetrahydrofolate cyclohydrolase / formyltetrahydrofolate synthetase: MTHFD1; methylenetetrahydrofolate dehydrogenase(NAD+) / 5,10-methenyltetrahydrofolate cyclohydrolase: MTHFD2L, MTHFD2.
4. 10-Formyltetrahydrofolate <=> Tetrahydrofolate. Tetrahydrofolate + Formate + ATP <=> ADP + Orthophosphate + 10-Formyltetrahydrofolate (R00943, EC 6.3.4.3). Catalysed by methylenetetrahydrofolate dehydrogenase (NADP+) / methenyltetrahydrofolate cyclohydrolase / formyltetrahydrofolate synthetase: MTHFD1; monofunctional C1-tetrahydrofolate synthase, mitochondrial: 103799113.

[Methionine degradation (module M00035, complete in this genome)]
1. L-Methionine => S-Adenosyl-L-methionine. Orthophosphate + Diphosphate + S-Adenosyl-L-methionine <=> ATP + L-Methionine + H2O (R00177, EC 2.5.1.6). Catalysed by S-adenosylmethionine synthetase: MAT2B (103798249), 103805057, 103806020, 103807829.
2. S-Adenosyl-L-methionine => S-Adenosyl-L-homocysteine. S-Adenosyl-L-methionine + DNA cytosine <=> S-Adenosyl-L-homocysteine + 5-Methylcytosine in DNA (R04858, EC 2.1.1.37). Catalysed by DNA (cytosine-5)-methyltransferase 3: DNMT3A (103806637).
3. S-Adenosyl-L-homocysteine => L-Homocysteine. S-Adenosyl-L-homocysteine + H2O <=> Adenosine + L-Homocysteine (R00192, EC 3.13.2.1). Catalysed by adenosylhomocysteinase: 103799687, 103799933, AHCY (103805874).
4. L-Serine + L-Homocysteine => L-Cystathionine. L-Serine + L-Homocysteine <=> L-Cystathionine + H2O (R01290, EC 4.2.1.22). Catalysed by cystathionine beta-synthase: 103805711, 103805712.

[Betaine biosynthesis, choline => betaine (module M00555, complete in this genome)]
1. Choline => Betaine aldehyde. Choline + Acceptor <=> Betaine aldehyde + Reduced acceptor (R01025, EC 1.1.99.1). Catalysed by choline dehydrogenase: CHDH (103802710).
2. Betaine aldehyde => Betaine. Betaine aldehyde + NAD+ + H2O <=> Betaine + NADH + 2 H+ (R02565, EC 1.2.1.8). Catalysed by aldehyde dehydrogenase family 7 member A1: ALDH7A1 (103807113). Alternatively: Betaine aldehyde + NADP+ + H2O <=> Betaine + NADPH + 2 H+ (R02566, EC 1.2.1.8). Catalysed by aldehyde dehydrogenase family 7 member A1: ALDH7A1.

[Betaine metabolism, animals, betaine => glycine (module M00974, complete in this genome)]
1. Betaine => N,N-Dimethylglycine. Betaine + L-Homocysteine <=> N,N-Dimethylglycine + L-Methionine (R02821, EC 2.1.1.5). Catalysed by betaine-homocysteine S-methyltransferase: 103810908.
2. N,N-Dimethylglycine => Sarcosine. N,N-Dimethylglycine + Tetrahydrofolate + Electron-transferring flavoprotein <=> Sarcosine + 5,10-Methylenetetrahydrofolate + Reduced electron-transferring flavoprotein (R01565, EC 1.5.8.4). Catalysed by dimethylglycine dehydrogenase: DMGDH (103804225).
3. Sarcosine => Glycine. Sarcosine + Tetrahydrofolate + Electron-transferring flavoprotein <=> Glycine + 5,10-Methylenetetrahydrofolate + Reduced electron-transferring flavoprotein (R00611, EC 1.5.8.3). Catalysed by sarcosine dehydrogenase: SARDH (103807317).

[Further reactions]
* L-Cystathionine => L-Cysteine. L-Cystathionine + H2O <=> L-Cysteine + Ammonia + 2-Oxobutanoate (R01001, EC 4.4.1.1). Catalysed by cystathionine gamma-lyase: CTH (103800224).
* 5-Methyltetrahydrofolate <=> Tetrahydrofolate. 5-Methyltetrahydrofolate + L-Homocysteine <=> Tetrahydrofolate + L-Methionine (R00946, EC 2.1.1.13). Catalysed by 5-methyltetrahydrofolate--homocysteine methyltransferase: MTR (103803741).
* Tetrahydrofolate <=> 5,10-Methylenetetrahydrofolate. [Protein]-S8-aminomethyldihydrolipoyllysine + Tetrahydrofolate <=> Dihydrolipoylprotein + 5,10-Methylenetetrahydrofolate + Ammonia (R04125, EC 2.1.2.10). Catalysed by glycine cleavage system T protein (aminomethyltransferase): AMT (103807699).
* 5,10-Methylenetetrahydrofolate => 5-Methyltetrahydrofolate. 5-Methyltetrahydrofolate + NADP+ <=> 5,10-Methylenetetrahydrofolate + NADPH + H+ (R01224, EC 1.5.1.53). Catalysed by methylenetetrahydrofolate reductase (NADPH): MTHFR (103807228).
* 5,10-Methylenetetrahydrofolate <=> Dihydrofolate. dUMP + 5,10-Methylenetetrahydrofolate <=> Dihydrofolate + dTMP (R02101, EC 2.1.1.45). Catalysed by thymidylate synthase: TYMS (103797946).
* 5,10-Methenyltetrahydrofolate => Folinic acid. Folinic acid <=> 5,10-Methenyltetrahydrofolate + H2O (R02300, EC 2.1.2.10). Catalysed by glycine cleavage system T protein (aminomethyltransferase): AMT.
* Folinic acid => 5,10-Methenyltetrahydrofolate. ATP + Folinic acid + H+ <=> ADP + Orthophosphate + 5,10-Methenyltetrahydrofolate (R02301, EC 6.3.3.2). Catalysed by 5-formyltetrahydrofolate cyclo-ligase: MTHFS (103797546).
* 5,10-Methenyltetrahydrofolate <=> 5-Formiminotetrahydrofolate. 5-Formiminotetrahydrofolate + H+ <=> 5,10-Methenyltetrahydrofolate + Ammonia (R02302, EC 4.3.1.4). Catalysed by glutamate formiminotransferase / formiminotetrahydrofolate cyclodeaminase: FTCD (103805473).
* 5-Formiminotetrahydrofolate <=> Tetrahydrofolate. 5-Formiminotetrahydrofolate + L-Glutamate <=> Tetrahydrofolate + N-Formimino-L-glutamate (R02287, EC 2.1.2.5). Catalysed by glutamate formiminotransferase / formiminotetrahydrofolate cyclodeaminase: FTCD.
* 5,10-Methenyltetrahydrofolate => Tetrahydrofolate. 5'-Phosphoribosylglycinamide + 5,10-Methenyltetrahydrofolate + H2O <=> 5'-Phosphoribosyl-N-formylglycinamide + Tetrahydrofolate (R04326, EC 2.1.2.2). Catalysed by phosphoribosylamine--glycine ligase / phosphoribosylglycinamide formyltransferase / phosphoribosylformylglycinamidine cyclo-ligase: GART (103803702), 103803703.
* Folinic acid => Tetrahydrofolate. Folinic acid + L-Glutamate <=> Tetrahydrofolate + N-Formyl-L-glutamate (R03189, EC 2.1.2.5). Catalysed by glutamate formiminotransferase / formiminotetrahydrofolate cyclodeaminase: FTCD.
* 10-Formyltetrahydrofolate <=> Tetrahydrofolate. 10-Formyltetrahydrofolate + 5'-Phosphoribosylglycinamide <=> Tetrahydrofolate + 5'-Phosphoribosyl-N-formylglycinamide (R04325, EC 2.1.2.2). Catalysed by phosphoribosylamine--glycine ligase / phosphoribosylglycinamide formyltransferase / phosphoribosylformylglycinamidine cyclo-ligase: GART, 103803703.
* 10-Formyltetrahydrofolate <=> Tetrahydrofolate. 10-Formyltetrahydrofolate + 1-(5'-Phosphoribosyl)-5-amino-4-imidazolecarboxamide <=> Tetrahydrofolate + 1-(5'-Phosphoribosyl)-5-formamido-4-imidazolecarboxamide (R04560, EC 2.1.2.3). Catalysed by phosphoribosylaminoimidazolecarboxamide formyltransferase / IMP cyclohydrolase: ATIC (103810607).
* Glycine + S-Adenosyl-L-methionine => Sarcosine + S-Adenosyl-L-homocysteine. S-Adenosyl-L-methionine + Glycine <=> S-Adenosyl-L-homocysteine + Sarcosine (R00367, EC 2.1.1.20). Catalysed by glycine N-methyltransferase: GNMT (103799528).

[Other genes on the map]
* GLDC (103806511): LOW QUALITY PROTEIN: glycine dehydrogenase (decarboxylating), mitochondrial [K00281; EC 1.4.4.2]
* DLD (103799818): LOW QUALITY PROTEIN: dihydrolipoyl dehydrogenase, mitochondrial [K00382; EC 1.8.1.4]
* GCSH (103797304): LOW QUALITY PROTEIN: glycine cleavage system H protein, mitochondrial [K02437]

[Modules complete in this genome]
* Methionine degradation (M00035)
* C1-unit interconversion, eukaryotes (M00141)
* Cysteine biosynthesis, homocysteine + serine => cysteine (M00338)
* Betaine biosynthesis, choline => betaine (M00555)
* Glycine cleavage system (M00621)
* Betaine metabolism, animals, betaine => glycine (M00974)
